Fatty acid beta-oxidation in Streptomyces arboris

Class: Lipid metabolism. Proteins placed by automatic annotation (unreviewed entries).

Member: 3-hydroxyacyl-CoA dehydrogenase (EC 1.1.1.35). Genes: F5983_24515 (A0A5N5EH06), F5983_17500 (A0A5N5EK91)
  a (3S)-3-hydroxyacyl-CoA + NAD(+) = a 3-oxoacyl-CoA + NADH + H(+) [RHEA:22432]
